Fatty acid biosynthesis in Shewanella piezotolerans WP3

Class: Lipid metabolism. Proteins placed by automatic annotation (unreviewed entries).

Member: beta-ketoacyl-[acyl-carrier-protein] synthase III (EC 2.3.1.180). Genes: fabH (swp_1980, B8CNA3), fabH (swp_3047, B8CR93)
  malonyl-[ACP] + acetyl-CoA + H(+) = 3-oxobutanoyl-[ACP] + CO2 + CoA [RHEA:12080]
Member: 3-oxoacyl-[acyl-carrier-protein] reductase (EC 1.1.1.100). Genes: swp_3045 (B8CR91)
  a (3R)-hydroxyacyl-[ACP] + NADP(+) = a 3-oxoacyl-[ACP] + NADPH + H(+) [RHEA:17397]
Member: beta-ketoacyl-[acyl-carrier-protein] synthase I (EC 2.3.1.41). Genes: swp_3121 (B8CPX0)
  a fatty acyl-[ACP] + malonyl-[ACP] + H(+) = a 3-oxoacyl-[ACP] + holo-[ACP] + CO2 [RHEA:22836]
  (3Z)-decenoyl-[ACP] + malonyl-[ACP] + H(+) = 3-oxo-(5Z)-dodecenoyl-[ACP] + holo-[ACP] + CO2 [RHEA:54940]
Member: beta-ketoacyl-[acyl-carrier-protein] synthase I (EC 2.3.1.41); beta-ketoacyl-[acyl-carrier-protein] synthase II (EC 2.3.1.179). Genes: swp_3042 (B8CR88)
  a fatty acyl-[ACP] + malonyl-[ACP] + H(+) = a 3-oxoacyl-[ACP] + holo-[ACP] + CO2 [RHEA:22836]
  (9Z)-hexadecenoyl-[ACP] + malonyl-[ACP] + H(+) = 3-oxo-(11Z)-octadecenoyl-[ACP] + holo-[ACP] + CO2 [RHEA:55040]
Other members. Genes: swp_0288 (B8CHK0), swp_0292 (B8CHK3), acpP (swp_0304, B8CHL5), swp_3553 (B8CQB4), acpP (swp_3043, B8CR89), swp_4618 (B8CTL4)
